Amino sugar and nucleotide sugar metabolism in unclassified Bacteroides (metagenomic species pangenome msp_0502)
Subsystem of Gut microbiome atlas model msp_0502, a genome-scale metabolic model of unclassified Bacteroides (metagenomic species pangenome msp_0502). It holds 14 reactions.
The model file names no subsystems; reactions are grouped by the subsystem or pathway that their identifiers have in BiGG, VMH, KEGG or MetaCyc, so a group may be only a fragment of its pathway.

- H2O + Chitobiose → 2 N-Acetyl-D-glucosamine in the cytosol. Hexosaminidase (EC 3.2.1.52), no gene assigned.
- ATP + N-Acetyl-D-glucosamine → ADP + N-Acetyl-D-glucosamine 6-phosphate in the cytosol. ATP:N-acetyl-D-glucosamine 6-phosphotransferase (EC 2.7.1.59), no gene assigned.
- H2O + N-Acetyl-D-glucosamine 6-phosphate → Acetate + D-Glucosamine phosphate in the cytosol. N-Acetyl-D-glucosamine-6-phosphate amidohydrolase (EC 3.5.1.25), no gene assigned.
- H2O + D-Glucosamine phosphate ⇌ NH3 + D-fructose-6-phosphate in the cytosol. D-Glucosamine-6-phosphate ketol-isomerase(deaminating) (EC 3.5.99.6), no gene assigned.
- D-Glucosamine1-phosphate ⇌ D-Glucosamine phosphate in the cytosol. D-Glucosamine 1-phosphate 1,6-phosphomutase (EC 5.4.2.10, 5.4.2.2), no gene assigned.
- N-Acetyl-D-glucosamine ⇌ N-Acetyl-D-mannosamine in the cytosol. N-Acyl-D-glucosamine 2-epimerase (EC 5.1.3.8), no gene assigned.
- ATP + GLUM → ADP + D-Glucosamine phosphate in the cytosol. ATP:D-glucosamine phosphotransferase (EC 2.7.1.1, 2.7.1.8), no gene assigned.
- Acetyl-CoA + D-Glucosamine1-phosphate → CoA + H+ + N-Acetyl-D-glucosamine1-phosphate in the cytosol. Acetyl-CoA:D-glucosamine-1-phosphate N-acetyltransferase (EC 2.3.1.157, 2.3.1.4), no gene assigned.
- UTP + N-Acetyl-D-glucosamine1-phosphate ⇌ PPi + UDP-N-acetylglucosamine in the cytosol. UTP:N-acetyl-alpha-D-glucosamine-1-phosphate uridylyltransferase (EC 2.7.7.23), no gene assigned.
- UDP-N-acetylglucosamine + Phosphoenolpyruvate ⇌ Phosphate + H+ + UDP-N-acetylglucosamine enolpyruvate in the cytosol. Phosphoenolpyruvate:UDP-N-acetyl-D-glucosamine (EC 2.5.1.7), no gene assigned.
- NADH + H+ + UDP-N-acetylglucosamine enolpyruvate → NAD + UDP-MurNAc in the cytosol. UDP-N-acetylmuramate:NADP+ oxidoreductase (EC 1.1.1.158), no gene assigned.
- NADPH + H+ + UDP-N-acetylglucosamine enolpyruvate → NADP + UDP-MurNAc in the cytosol. UDP-N-acetylmuramate:NADP+ oxidoreductase (EC 1.1.1.158), no gene assigned.
- Undecaprenylphosphate + UDP-L-Ara4FN ⇌ UDP + Undecaprenyl phosphate alpha-L-Ara4FN in the cytosol. rxn07476 (EC 2.7.8.-), no gene assigned.
- N-Acetylmuramate + Protein N-pros-phosphohistidine ⇌ Protein histidine + MurNAc 6-phosphate in the cytosol. Protein-N(pai)-phosphohistidine:sugar N(pai)-phosphotransferase (EC 2.7.1.69), no gene assigned.